Pyrimidine metabolism - Companilactobacillus ginsenosidimutans
KEGG pathway lgn00240
Organism: Companilactobacillus ginsenosidimutans (Prokaryotes > Bacteria > Bacilli > Companilactobacillus)
Genes are placed on KEGG's reference pathway by orthology. The organism may not use every step.
Class: Metabolism > Nucleotide metabolism

De novo pyrimidine biosynthesis, glutamine (+ PRPP) => UMP (module M00051, partly present)
Step 1: L-Glutamine => Carbamoyl phosphate. 2 ATP + L-Glutamine + HCO3- + H2O <=> 2 ADP + Orthophosphate + L-Glutamate + Carbamoyl phosphate (R00575, EC 6.3.5.5). Catalysed by carbamoyl-phosphate synthase large subunit: ABM34_02720, ABM34_06840; carbamoyl-phosphate synthase small subunit: ABM34_02725, ABM34_06845.
Step 2: Carbamoyl phosphate => N-Carbamoyl-L-aspartate. Carbamoyl phosphate + L-Aspartate <=> Orthophosphate + N-Carbamoyl-L-aspartate (R01397, EC 2.1.3.2). Catalysed by aspartate carbamoyltransferase catalytic subunit: ABM34_02120.
Step 3: N-Carbamoyl-L-aspartate <=> (S)-Dihydroorotate. (S)-Dihydroorotate + H2O <=> N-Carbamoyl-L-aspartate (R01993, EC 3.5.2.3). Catalysed by dihydroorotase: ABM34_02125.
Step 4: (S)-Dihydroorotate <=> Orotate. (S)-Dihydroorotate + Quinone <=> Orotate + Hydroquinone (R01868, EC 1.3.5.2). Catalysed by dihydroorotate dehydrogenase: ABM34_02140.
Step 5: Orotate + 5-Phospho-alpha-D-ribose 1-diphosphate <=> Orotidine 5'-phosphate. Orotidine 5'-phosphate + Diphosphate <=> Orotate + 5-Phospho-alpha-D-ribose 1-diphosphate (R01870, EC 2.4.2.10). Catalysed by orotate phosphoribosyltransferase: ABM34_02135.
Step 6: Orotidine 5'-phosphate => UMP. Orotidine 5'-phosphate <=> UMP + CO2 (R00965, EC 4.1.1.23). Catalysed by orotidine-5'-phosphate decarboxylase: ABM34_02130.

Pyrimidine deoxyribonucleotide biosynthesis, UDP => dTTP (module M00938, partly present)
Step 1: UDP => dUDP. dUDP + Thioredoxin disulfide + H2O <=> Thioredoxin + UDP (R02018, EC 1.17.4.1). Catalysed by ribonucleoside-diphosphate reductase alpha chain: ABM34_08675; ribonucleoside-diphosphate reductase beta chain: ABM34_08680.
Step 2: dUDP <=> dUTP. Reaction R02331. No gene is listed for this step.
Step 3: dUTP => dUMP. dUTP + H2O <=> dUMP + Diphosphate (R02100, EC 3.6.1.23). Catalysed by dUTP diphosphatase: ABM34_05135.
Step 4: dUMP => dTMP. dUMP + 5,10-Methylenetetrahydrofolate <=> Dihydrofolate + dTMP (R02101, EC 2.1.1.45). Catalysed by thymidylate synthase: ABM34_02500.
Step 5: dTMP => dTDP. ATP + dTMP <=> ADP + dTDP (R02094, EC 2.7.4.9). Catalysed by dTMP kinase: ABM34_05030.
Step 6: dTDP <=> dTTP. Reaction R02093. No gene is listed for this step.

Pyrimidine ribonucleotide biosynthesis, UMP => UDP/UTP,CDP/CTP (module M00052, partly present)
Step 1: UMP <=> UDP. ATP + UMP <=> ADP + UDP (R00158, EC 2.7.4.22). Catalysed by uridylate kinase: pyrH (ABM34_03255).
Step 2: UDP <=> UTP. Reaction R00156. No gene is listed for this step.
Step 3: UTP => CTP. ATP + UTP + Ammonia <=> ADP + Orthophosphate + CTP (R00571, EC 6.3.4.2). Catalysed by CTP synthase: ABM34_05665. Alternatively: ATP + UTP + L-Glutamine + H2O <=> ADP + Orthophosphate + CTP + L-Glutamate (R00573, EC 6.3.4.2). Catalysed by CTP synthase: ABM34_05665.
Step 4: CTP <=> CDP. Reaction R00570. No gene is listed for this step.

Further reactions
Uracil => UMP. UMP + Diphosphate <=> Uracil + 5-Phospho-alpha-D-ribose 1-diphosphate (R00966, EC 2.4.2.9). Catalysed by uracil phosphoribosyltransferase: ABM34_01630; pyrimidine operon attenuation protein / uracil phosphoribosyltransferase: ABM34_02730.
Uridine => Uracil. Uridine + H2O <=> Uracil + D-Ribose (R01080, EC 3.2.2.3, 3.2.2.8). Catalysed by pyrimidine-specific ribonucleoside hydrolase: ABM34_10220.
dUMP => dUDP. ATP + dUMP <=> ADP + dUDP (R02098, EC 2.7.4.9). Catalysed by dTMP kinase: ABM34_05030.
Deoxyuridine => dUMP. ATP + Deoxyuridine <=> ADP + dUMP (R02099, EC 2.7.1.21). Catalysed by thymidine kinase: ABM34_01610.
Thymidine => dTMP. ATP + Thymidine <=> ADP + dTMP (R01567, EC 2.7.1.21). Catalysed by thymidine kinase: ABM34_01610.
UTP => dUTP. dUTP + Thioredoxin disulfide + H2O <=> UTP + Thioredoxin (R02023, EC 1.17.4.2). Catalysed by ribonucleoside-triphosphate reductase (thioredoxin): ABM34_11885.
CMP <=> CDP. ATP + CMP <=> ADP + CDP (R00512, EC 2.7.4.25). Catalysed by CMP/dCMP kinase: ABM34_02465.
CDP => dCDP. dCDP + Thioredoxin disulfide + H2O <=> Thioredoxin + CDP (R02024, EC 1.17.4.1). Catalysed by ribonucleoside-diphosphate reductase alpha chain: ABM34_08675; ribonucleoside-diphosphate reductase beta chain: ABM34_08680.
dCMP <=> dCDP. ATP + dCMP <=> ADP + dCDP (R01665, EC 2.7.4.25). Catalysed by CMP/dCMP kinase: ABM34_02465.
Deoxycytidine => Deoxyuridine. Deoxycytidine + H2O <=> Deoxyuridine + Ammonia (R02485, EC 3.5.4.5). Catalysed by cytidine deaminase: ABM34_02935.
Cytidine => Uridine. Cytidine + H2O <=> Uridine + Ammonia (R01878, EC 3.5.4.5). Catalysed by cytidine deaminase: ABM34_02935.
Cytidine => Cytosine. Cytidine + H2O <=> Cytosine + D-Ribose (R02137, EC 3.2.2.8). Catalysed by pyrimidine-specific ribonucleoside hydrolase: ABM34_10220.
CTP => dCTP. dCTP + Thioredoxin disulfide + H2O <=> CTP + Thioredoxin (R02022, EC 1.17.4.2). Catalysed by ribonucleoside-triphosphate reductase (thioredoxin): ABM34_11885.
2',3'-Cyclic UMP => 3'-UMP. 2',3'-Cyclic UMP + H2O <=> 3'-UMP (R03538, EC 3.1.4.16). Catalysed by 2',3'-cyclic-nucleotide 2'-phosphodiesterase: ABM34_04900.
2',3'-Cyclic CMP => 3'-CMP. 2',3'-Cyclic CMP + H2O <=> 3'-CMP (R03929, EC 3.1.4.16). Catalysed by 2',3'-cyclic-nucleotide 2'-phosphodiesterase: ABM34_04900.
